A KEGG organism pathway
Organism: Mucilaginibacter mali (Prokaryotes > Bacteria > Bacteroidota > Mucilaginibacter)
Projected from a reference pathway through KEGG orthologs, so not all of it need apply to this organism.

Genes:
* HQ865_01180: glucosaminidase domain-containing protein [K02395]
* HQ865_08790: OmpA family protein [K02557]
* HQ865_15805: OmpA family protein [K02557]
* HQ865_04760: RNA polymerase sigma factor RpoD/SigA [K03086]
* HQ865_12345: RNA polymerase sigma factor RpoD/SigA [K03086]
* rpoN (HQ865_04670): RNA polymerase factor sigma-54 [K03092]

This pathway is Flagellar assembly - Mucilaginibacter mali.
KEGG pathway mmab02040
Class: Cellular Processes > Cell motility
